Glycerol degradation via glycerol kinase pathway in Tolypothrix bouteillei VB521301

Class: Polyol metabolism. Proteins placed by automatic annotation (unreviewed entries).

Sub-pathway: sn-glycerol 3-phosphate from glycerol
Step 1 of 1: glycerol kinase (EC 2.7.1.30). Genes: glpK (DA73_0400035665, A0A0C1QRB4)
  glycerol + ATP = sn-glycerol 3-phosphate + ADP + H(+) [RHEA:21644]
